Glycerophospholipid metabolism in Acidithiobacillus caldus ATCC 51756

Class: Membrane lipid metabolism. Proteins placed by automatic annotation (unreviewed entries).

Member: glycerol-3-phosphate dehydrogenase [NAD(P)(+)] (EC 1.1.1.94); glycerol-3-phosphate dehydrogenase (NAD(+)) (EC 1.1.1.8). Genes: gpsA (Acaty_c0768, A0A059ZXD9)
  sn-glycerol 3-phosphate + NAD(+) = dihydroxyacetone phosphate + NADH + H(+) [RHEA:11092]
  sn-glycerol 3-phosphate + NADP(+) = dihydroxyacetone phosphate + NADPH + H(+) [RHEA:11096]
